Betaine biosynthesis via choline pathway in Astatotilapia calliptera

Class: Amine and polyamine biosynthesis. Proteins placed by automatic annotation (unreviewed entries).

Sub-pathway: betaine aldehyde from choline (cytochrome c reductase route)
Step 1 of 1: choline dehydrogenase (EC 1.1.99.1). Genes: ENSACLG00000019953.2 (A0A3P8QK69)
  choline + A = betaine aldehyde + AH2 [RHEA:17433]
